Pathway: Nicotinate and nicotinamide metabolism - Prevotella histicola
KEGG pathway phis00760
Organism: Prevotella histicola (Prokaryotes > Bacteria > Bacteroidota > Prevotella)
The steps and any description are KEGG's general ones. This genome's genes are matched to them by orthology.
Only part of this genome's gene assignments is listed here.
Class: Metabolism > Metabolism of cofactors and vitamins

## NAD biosynthesis, aspartate => quinolinate => NAD (module M00115, complete in this genome)
1) L-Aspartate => Iminoaspartate. L-Aspartate + Oxygen <=> Iminoaspartate + Hydrogen peroxide (R00481, EC 1.4.3.16). Catalysed by L-aspartate oxidase: nadB (J5A62_04485).
2) Iminoaspartate => Quinolinate. Quinolinate + 2 H2O + Orthophosphate <=> Iminoaspartate + Glycerone phosphate (R04292, EC 2.5.1.72). Catalysed by quinolinate synthase: nadA (J5A62_04480).
3) Quinolinate => Nicotinate D-ribonucleotide. Nicotinate D-ribonucleotide + Diphosphate + CO2 <=> Quinolinate + 5-Phospho-alpha-D-ribose 1-diphosphate (R03348, EC 2.4.2.19). Catalysed by nicotinate-nucleotide pyrophosphorylase (carboxylating): nadC (J5A62_04475).
4) Nicotinate D-ribonucleotide <=> Deamino-NAD+. ATP + Nicotinate D-ribonucleotide <=> Diphosphate + Deamino-NAD+ (R03005, EC 2.7.7.18). Catalysed by nicotinate-nucleotide adenylyltransferase: J5A62_06985.
5) Deamino-NAD+ => NAD+. ATP + Deamino-NAD+ + L-Glutamine + H2O <=> AMP + Diphosphate + NAD+ + L-Glutamate (R00257, EC 6.3.5.1). Catalysed by NAD+ synthase (glutamine-hydrolysing): J5A62_04690.

## Further reactions
Nicotinate D-ribonucleotide <=> Nicotinate. Nicotinate D-ribonucleotide + Diphosphate + ADP + Orthophosphate <=> Nicotinate + 5-Phospho-alpha-D-ribose 1-diphosphate + ATP + H2O + H+ (R01724, EC 6.3.4.21). Catalysed by nicotinate phosphoribosyltransferase: pncB (J5A62_09430).
Nicotinate D-ribonucleotide => Nicotinate D-ribonucleoside. Nicotinate D-ribonucleotide + H2O <=> Nicotinate D-ribonucleoside + Orthophosphate (R03346, EC 3.1.3.5). Catalysed by 5'-nucleotidase: J5A62_06390; 5'/3'-nucleotidase: surE (J5A62_01755).
Nicotinate D-ribonucleoside <=> Nicotinate. Nicotinate D-ribonucleoside + Orthophosphate <=> Nicotinate + alpha-D-Ribose 1-phosphate + H+ (R02295, EC 2.4.2.1). Catalysed by purine-nucleoside phosphorylase: J5A62_03355.
Deamino-NAD+ => Nicotinate D-ribonucleotide. Deamino-NAD+ + H2O <=> AMP + Nicotinate D-ribonucleotide (R03004, EC 3.6.1.22). Catalysed by NAD+ diphosphatase: nudC (J5A62_05040).
Nicotinamide => Nicotinate. Nicotinamide + H2O <=> Nicotinate + Ammonia (R01268, EC 3.5.1.19). Catalysed by nicotinamidase/pyrazinamidase: J5A62_02790.
NAD+ => Nicotinamide D-ribonucleotide. NAD+ + H2O <=> AMP + Nicotinamide D-ribonucleotide (R00103, EC 3.6.1.22). Catalysed by NAD+ diphosphatase: nudC.
Nicotinamide D-ribonucleotide <=> NAD+. ATP + Nicotinamide D-ribonucleotide <=> Diphosphate + NAD+ (R00137, EC 2.7.7.18). Catalysed by nicotinate-nucleotide adenylyltransferase: J5A62_06985.
NAD+ => NADP+. ATP + NAD+ <=> ADP + NADP+ (R00104, EC 2.7.1.23). Catalysed by NAD+ kinase: J5A62_07600.
NAD+ => Nicotinamide. NAD+ + Histone N6-acetyl-L-lysine + H2O <=> Nicotinamide + Histone-L-lysine + O-Acetyl-ADP-ribose + H+ (R10633, EC 2.3.1.286). Catalysed by NAD-dependent protein deacetylase/lipoamidase: J5A62_08070.
NAD+ => Nicotinamide. NAD+ + Protein N6-acetyl-L-lysine + H2O <=> Nicotinamide + Protein lysine + O-Acetyl-ADP-ribose + H+ (R10634, EC 2.3.1.286). Catalysed by NAD-dependent protein deacetylase/lipoamidase: J5A62_08070.
Nicotinamide D-ribonucleotide => Nicotinate D-ribonucleotide. Nicotinamide D-ribonucleotide + H2O <=> Nicotinate D-ribonucleotide + Ammonia (R02322, EC 3.5.1.42). Catalysed by nicotinamide-nucleotide amidase: J5A62_04535.
Nicotinamide D-ribonucleotide => Nicotinamide-beta-riboside. Nicotinamide D-ribonucleotide + H2O <=> Nicotinamide-beta-riboside + Orthophosphate (R02323, EC 3.1.3.5). Catalysed by 5'-nucleotidase: J5A62_06390; 5'/3'-nucleotidase: surE.
Nicotinamide-beta-riboside <=> Nicotinamide. Nicotinamide-beta-riboside + Orthophosphate <=> Nicotinamide + alpha-D-Ribose 1-phosphate (R02294, EC 2.4.2.1). Catalysed by purine-nucleoside phosphorylase: J5A62_03355.

## Modules complete in this genome
NAD biosynthesis, aspartate => quinolinate => NAD (M00115)
